7,8-dihydroneopterin triphosphate biosynthesis in Burkholderia mayonis

Class: Cofactor biosynthesis. Proteins placed by automatic annotation (unreviewed entries).

Sub-pathway: 7,8-dihydroneopterin triphosphate from GTP
Step 1 of 1: GTP cyclohydrolase I (EC 3.5.4.16). Genes: folE (WS70_17885, A0A1B4FJC8), folE2 (WS70_26230, A0A1B4FNI6)
  GTP + H2O = 7,8-dihydroneopterin 3'-triphosphate + formate + H(+) [RHEA:17473]
